Pathway: Exopolysaccharide biosynthesis - Enterobacter roggenkampii DSM 16690
KEGG pathway ern00543
Organism: Enterobacter roggenkampii DSM 16690 (Prokaryotes > Bacteria > Enterobacteria > Enterobacter)
Projected from a reference pathway through KEGG orthologs, so not all of it need apply to this organism.
Class: Metabolism > Glycan biosynthesis and metabolism

Genes:
  BFV67_14200: undecaprenyl-phosphate glucose phosphotransferase [K03606; EC 2.7.8.31]
  BFV67_14215: colanic acid biosynthesis glycosyltransferase WcaI [K03208]
  BFV67_14235: colanic acid biosynthesis acetyltransferase WcaF [K03818; EC 2.3.1.-]
  BFV67_14240: colanic acid biosynthesis glycosyltransferase WcaE [K13683; EC 2.4.-.-]
  BFV67_14250: colanic acid biosynthesis glycosyltransferase WcaC [K13684; EC 2.4.-.-]
  BFV67_14255: colanic acid biosynthesis acetyltransferase WcaB [K03819; EC 2.3.1.-]
  BFV67_14260: colanic acid biosynthesis glycosyltransferase WcaA [K25875]
  BFV67_19255: colanic acid biosynthesis glycosyltransferase WcaA [K25875]
  BFV67_14185: colanic acid biosynthesis glycosyltransferase WcaL [K16703; EC 2.4.-.-]
  BFV67_14190: colanic acid biosynthesis pyruvyl transferase WcaK [K16710]
  BFV67_21360: undecaprenyl-phosphate alpha-N-acetylglucosaminyl 1-phosphate transferase [K02851; EC 2.7.8.33, 2.7.8.35]
  BFV67_21315: lipopolysaccharide N-acetylmannosaminouronosyltransferase [K02852; EC 2.4.1.180]
  BFV67_21325: 4-alpha-L-fucosyltransferase [K12582; EC 2.4.1.325]
  BFV67_18400: poly-beta-1,6 N-acetyl-D-glucosamine synthase [K11936; EC 2.4.1.-]
  BFV67_18405: poly-beta-1,6-N-acetyl-D-glucosamine biosynthesis protein PgaD [K11937]
  BFV67_00600: serine O-acetyltransferase [K00640; EC 2.3.1.30]
